Glycine and Serine Metabolism in Rhodococcus pyridinivorans SB3094
Subsystem of EMBL GEMs Rhodococcus pyridinivorans SB3094, a genome-scale metabolic model of Rhodococcus pyridinivorans SB3094. It holds 8 reactions and 9 genes.
The model file names no subsystems; reactions are grouped by the subsystem or pathway that their identifiers have in BiGG, VMH, KEGG or MetaCyc, so a group may be only a fragment of its pathway.

1. D-serine dehydrogenase (DSERDHr)
   NADP+ + D-Serine <=> 2-Aminomalonate semialdehyde + H+ + NADPH  (cytosol)
   Genes: Y013_RS09245

2. L-serine dehydrogenase (LSERDHr), EC 1.1.1.276
   NADP+ + L-Serine <=> 2-Aminomalonate semialdehyde + H+ + NADPH  (cytosol)
   Genes: Y013_RS09245

3. Glycerate kinase (GLYCK2), EC 2.7.1.31
   ATP + (R)-Glycerate => D-Glycerate 2-phosphate + ADP + H+  (cytosol)
   Genes: Y013_RS02440

4. Phosphoglycerate dehydrogenase (PGCD), EC 1.1.1.95
   3-Phospho-D-glycerate + NAD+ => 3-Phosphohydroxypyruvate + H+ + NADH  (cytosol)
   Genes: serA or Y013_RS21680

5. Phosphoserine transaminase (PSERT), EC 2.6.1.52
   3-Phosphohydroxypyruvate + L-Glutamate => 2-Oxoglutarate + O-Phospho-L-serine  (cytosol)
   Genes: serC

6. Phosphoserine phosphatase (L-serine) (PSP_L), EC 3.1.3.3
   H2O + O-Phospho-L-serine => Phosphate + L-Serine  (cytosol)
   Genes: Y013_RS09115 or serB

7. Glycine hydroxymethyltransferase, reversible (GHMT2r), EC 2.1.2.1
   L-Serine + 5,6,7,8-Tetrahydrofolate <=> Glycine + H2O + 5,10-Methylenetetrahydrofolate  (cytosol)
   Genes: glyA

8. L-threonine dehydrogenase (THRD), EC 1.1.1.103
   NAD+ + L-Threonine => L-2-Amino-3-oxobutanoate + H+ + NADH  (cytosol)
   Genes: Y013_RS12450

Genes: Y013_RS09245, glyA, Y013_RS02440, serA, Y013_RS21680, serC, Y013_RS09115, serB, Y013_RS12450